TRNA-queuosine biosynthesis in Allosphingorhabdus lutea

Class: tRNA modification. Proteins placed by automatic annotation (unreviewed entries).

Member: preQ1 synthase (EC 1.7.1.13). Genes: queF (LPB140_02540, A0A1L3JEC6)
  7-aminomethyl-7-carbaguanine + 2 NADP(+) = 7-cyano-7-carbaguanine + 2 NADPH + 3 H(+) [RHEA:13409]
Member: tRNA-guanosine(34) preQ1 transglycosylase (EC 2.4.2.29). Genes: tgt (LPB140_01795, A0A1L3J9G5)
  7-aminomethyl-7-carbaguanine + guanosine(34) in tRNA = 7-aminomethyl-7-carbaguanosine(34) in tRNA + guanine [RHEA:24104]
Member: S-adenosylmethionine:tRNA ribosyltransferase-isomerase (EC 2.4.99.17). Genes: queA (LPB140_11850, A0A1L3JE11)
  7-aminomethyl-7-carbaguanosine(34) in tRNA + S-adenosyl-L-methionine = epoxyqueuosine(34) in tRNA + adenine + L-methionine + 2 H(+) [RHEA:32155]
Member: epoxyqueuosine reductase (EC 1.17.99.6). Genes: queG (LPB140_01315, A0A1L3J998)
  epoxyqueuosine(34) in tRNA + AH2 = queuosine(34) in tRNA + A + H2O [RHEA:32159]
